Na+-translocating NADH dehydrogenase in Bremerella volcania Pan97

Genome GCF_007748115.1 (Planctomycetota); 7 of 7 orthologous groups present.

- NqrA, Na+-transporting NADH:ubiquinone oxidoreductase, subunit NqrA (COG1726; EC 7.2.1.1): Pan97_RS03695 (WP_144970801.1, 449 aa)
- NqrB, Na+-transporting NADH:ubiquinone oxidoreductase, subunit NqrB (COG1805; EC 7.2.1.1): Pan97_RS03700 (WP_144970802.1, 411 aa)
- NqrC, Na+-transporting NADH:ubiquinone oxidoreductase, subunit NqrC (COG2869; EC 7.2.1.1): Pan97_RS03705 (WP_144970803.1, 264 aa)
- NqrD, Na+-transporting NADH:ubiquinone oxidoreductase, subunit NqrD (COG1347; EC 7.2.1.1): Pan97_RS03710 (WP_144970804.1, 210 aa)
- NqrE, Na+-transporting NADH:ubiquinone oxidoreductase, subunit NqrE (COG2209; EC 7.2.1.1): Pan97_RS03715 (WP_144970805.1, 204 aa)
- NqrF, Na+-transporting NADH:ubiquinone oxidoreductase, subunit NqrF (COG2871; EC 7.2.1.1): Pan97_RS03720 (WP_144970806.1, 407 aa)
- NqrM, Na+-NQR maturation protein NqrM (COG2991): Pan97_RS03730 (WP_144970807.1, 88 aa)
